Nicotinate and nicotinamide metabolism - Conchiformibius kuhniae
KEGG pathway ckh00760
Organism: Conchiformibius kuhniae (Prokaryotes > Bacteria > Betaproteobacteria > Conchiformibius)
Genes are placed on KEGG's reference pathway by orthology. The organism may not use every step.
Class: Metabolism > Metabolism of cofactors and vitamins

Reactions
Nicotinate D-ribonucleotide <=> Deamino-NAD+. ATP + Nicotinate D-ribonucleotide <=> Diphosphate + Deamino-NAD+ (R03005, EC 2.7.7.18). Catalysed by nicotinate-nucleotide adenylyltransferase: nadD (LVJ77_05810).
Deamino-NAD+ => NAD+. ATP + Deamino-NAD+ + Ammonia <=> AMP + Diphosphate + NAD+ (R00189, EC 6.3.1.5). Catalysed by NAD+ synthase: nadE (LVJ77_07915).
Nicotinate D-ribonucleotide <=> Nicotinate. Nicotinate D-ribonucleotide + Diphosphate + ADP + Orthophosphate <=> Nicotinate + 5-Phospho-alpha-D-ribose 1-diphosphate + ATP + H2O + H+ (R01724, EC 6.3.4.21). Catalysed by nicotinate phosphoribosyltransferase: pncB (LVJ77_00525).
Nicotinate D-ribonucleotide => Nicotinate D-ribonucleoside. Nicotinate D-ribonucleotide + H2O <=> Nicotinate D-ribonucleoside + Orthophosphate (R03346, EC 3.1.3.5). Catalysed by 5'/3'-nucleotidase: surE (LVJ77_04360); 5'-nucleotidase / UDP-sugar diphosphatase: ushA (LVJ77_00825).
Nicotinate D-ribonucleoside <=> Nicotinate. Nicotinate D-ribonucleoside + Orthophosphate <=> Nicotinate + alpha-D-Ribose 1-phosphate + H+ (R02295, EC 2.4.2.1). Catalysed by purine-nucleoside phosphorylase: deoD (LVJ77_01905).
Nicotinamide D-ribonucleotide <=> NAD+. ATP + Nicotinamide D-ribonucleotide <=> Diphosphate + NAD+ (R00137, EC 2.7.7.18). Catalysed by nicotinate-nucleotide adenylyltransferase: nadD.
NAD+ => NADP+. ATP + NAD+ <=> ADP + NADP+ (R00104, EC 2.7.1.23). Catalysed by NAD+ kinase: LVJ77_00750.
Nicotinamide D-ribonucleotide => Nicotinamide-beta-riboside. Nicotinamide D-ribonucleotide + H2O <=> Nicotinamide-beta-riboside + Orthophosphate (R02323, EC 3.1.3.5). Catalysed by 5'/3'-nucleotidase: surE; 5'-nucleotidase / UDP-sugar diphosphatase: ushA.
Nicotinamide-beta-riboside <=> Nicotinamide. Nicotinamide-beta-riboside + Orthophosphate <=> Nicotinamide + alpha-D-Ribose 1-phosphate (R02294, EC 2.4.2.1). Catalysed by purine-nucleoside phosphorylase: deoD.
